A KEGG organism pathway
Organism: Micromys minutus (European harvest mouse)
Derived from the reference map by orthology, which does not show that the pathway is active here.
Only part of this genome's gene assignments is listed here.

Reactions:
  1-Methylxanthine => 1-Methyluric acid. 1-Methylxanthine + H2O + Oxygen <=> 1-Methyluric acid + Hydrogen peroxide (R07942, EC 1.17.3.2). Catalysed by xanthine dehydrogenase/oxidase: XDH (308438025).
  1,7-Dimethylxanthine => 1,7-Dimethyluric acid. 1,7-Dimethylxanthine + Oxygen + H2O <=> 1,7-Dimethyluric acid + Hydrogen peroxide (R07977, EC 1.17.3.2). Catalysed by xanthine dehydrogenase/oxidase: XDH.
  Theobromine => 3,7-Dimethyluric acid. Theobromine + H2O + Oxygen <=> 3,7-Dimethyluric acid + Hydrogen peroxide (R07978, EC 1.17.3.2). Catalysed by xanthine dehydrogenase/oxidase: XDH.
  7-Methylxanthine => 7-Methyluric acid. 7-Methylxanthine + Oxygen + H2O <=> 7-Methyluric acid + Hydrogen peroxide (R07979, EC 1.17.3.2). Catalysed by xanthine dehydrogenase/oxidase: XDH.

The pathway described above: Caffeine metabolism - Micromys minutus (European harvest mouse)
KEGG pathway mmiu00232
Class: Metabolism > Biosynthesis of other secondary metabolites
